MapMan bin: Cell cycle organisation > cell cycle control > regulation > key regulator (RBR)
Species: Amborella trichopoda
Database: MapMan bin assignment (PLAZA 5.0)
Identifier: 13.1.2.2
Parent bin: Cell cycle organisation > cell cycle control > regulation

Genes assigned to this bin (1):
- ATR0582G127
